Phenylalanine metabolism - Allostella vacuolata
KEGG pathway svc00360
Organism: Allostella vacuolata (Prokaryotes > Bacteria > Alphaproteobacteria > Allostella)
The steps and any description are KEGG's general ones. This genome's genes are matched to them by orthology.
Class: Metabolism > Amino acid metabolism

Phenylacetate degradation, phenylaxetate => acetyl-CoA/succinyl-CoA (module M00878, partly present)
1) Phenylacetic acid => Phenylacetyl-CoA. ATP + Phenylacetic acid + CoA <=> AMP + Diphosphate + Phenylacetyl-CoA (R02539, EC 6.2.1.30). Catalysed by phenylacetate-CoA ligase: STVA_16970, STVA_54670.
2) Phenylacetyl-CoA => 2-(1,2-Epoxy-1,2-dihydrophenyl)acetyl-CoA. Reaction R09838. No gene is listed for this step.
3) 2-(1,2-Epoxy-1,2-dihydrophenyl)acetyl-CoA <=> 2-Oxepin-2(3H)-ylideneacetyl-CoA (R09837, EC 5.3.3.18). Catalysed by 2-(1,2-epoxy-1,2-dihydrophenyl)acetyl-CoA isomerase: STVA_23250.
4) 2-Oxepin-2(3H)-ylideneacetyl-CoA => 3-Oxo-5,6-dehydrosuberyl-CoA semialdehyde. Reaction R09836. No gene is listed for this step.
5) 3-Oxo-5,6-dehydrosuberyl-CoA semialdehyde => 3-Oxo-5,6-dehydrosuberyl-CoA. Reaction R09820. No gene is listed for this step.
6) 3-Oxo-5,6-dehydrosuberyl-CoA => 5-Carboxy-2-pentenoyl-CoA. 3-Oxo-5,6-dehydrosuberyl-CoA + CoA <=> 5-Carboxy-2-pentenoyl-CoA + Acetyl-CoA (R09839, EC 2.3.1.223). Catalysed by 2-(1,2-epoxy-1,2-dihydrophenyl)acetyl-CoA isomerase: STVA_23250.
7) 5-Carboxy-2-pentenoyl-CoA => (3S)-3-Hydroxyadipyl-CoA. 5-Carboxy-2-pentenoyl-CoA + H2O <=> (3S)-3-Hydroxyadipyl-CoA (R06942, EC 4.2.1.17). Catalysed by enoyl-CoA hydratase: STVA_55140.
8) (3S)-3-Hydroxyadipyl-CoA => 3-Oxoadipyl-CoA. (3S)-3-Hydroxyadipyl-CoA + NAD+ <=> 3-Oxoadipyl-CoA + NADH + H+ (R06941, EC 1.1.1.157). Catalysed by 3-hydroxybutyryl-CoA dehydrogenase: STVA_02310, STVA_10250, STVA_11090, STVA_54970.
9) 3-Oxoadipyl-CoA => Succinyl-CoA. Reaction R00829. No gene is listed for this step.

Further reactions
* 2-Hydroxy-2,4-pentadienoate => 4-Hydroxy-2-oxopentanoate. 2-Hydroxy-2,4-pentadienoate + H2O <=> 4-Hydroxy-2-oxopentanoate (R02601, EC 4.2.1.80). Catalysed by 2-keto-4-pentenoate hydratase: STVA_30170, STVA_45790, STVA_24960.
* Phenyllactate <=> Phenylpyruvate. Phenyllactate + NAD+ <=> Phenylpyruvate + NADH + H+ (R01370, EC 1.1.1.237). Catalysed by hydroxycarboxylate dehydrogenase B: STVA_34900, STVA_51100.
* Phenylpyruvate <=> L-Phenylalanine. L-Phenylalanine + 2-Oxoglutarate <=> Phenylpyruvate + L-Glutamate (R00694, EC 2.6.1.1, 2.6.1.9). Catalysed by aspartate aminotransferase: aatA (STVA_45820), STVA_03610; histidinol-phosphate aminotransferase: hisC (STVA_01980).
* D-Phenylalanine <=> Phenylpyruvate. D-Phenylalanine + 2-Oxoglutarate <=> Phenylpyruvate + D-Glutamate (R01582, EC 2.6.1.21). Catalysed by D-alanine transaminase: STVA_29390.
* 2-Phenylacetamide => Phenylacetic acid. 2-Phenylacetamide + H2O <=> Phenylacetic acid + Ammonia (R02540, EC 3.5.1.4). Catalysed by amidase: STVA_01450, STVA_50230, STVA_52500, bam (STVA_07400), STVA_32260, STVA_44070, STVA_48410, STVA_40750.
* Phenethylamine <=> Phenylacetaldehyde. Phenethylamine + Oxygen + H2O <=> Phenylacetaldehyde + Ammonia + Hydrogen peroxide (R02613, EC 1.4.3.21, 1.4.3.4). Catalysed by monoamine oxidase: STVA_10270; primary-amine oxidase: STVA_26970.
* Phenyllactate <=> Phenylpyruvate. Phenyllactate + NADP+ <=> Phenylpyruvate + NADPH + H+ (R01371, EC 1.1.1.237). Catalysed by hydroxycarboxylate dehydrogenase B: STVA_34900, STVA_51100.

Compounds on the reference map, across all species
Pyruvate; Acetyl-CoA; Succinate; L-Phenylalanine; L-Tyrosine; Acetaldehyde; Succinyl-CoA; Fumarate; Phenylpyruvate; trans-Cinnamate; Benzoyl-CoA; Phenylacetyl-CoA; 2-Hydroxy-2,4-pentadienoate; Phenylacetaldehyde; 4-Hydroxyphenylacetate; 3-(2-Hydroxyphenyl)propanoate; trans-2-Hydroxycinnamate; alpha-Oxo-benzeneacetic acid; 3-Oxoadipyl-CoA; D-Phenylalanine; 2-Phenylacetamide; 2-Hydroxy-3-phenylpropenoate; N-Acetyl-L-phenylalanine; 4-Hydroxy-2-oxopentanoate; 3-(2,3-Dihydroxyphenyl)propanoate; Phenylacetylglutamine; 2-Hydroxy-6-oxonona-2,4-diene-1,9-dioate; Phenethylamine; 3-Hydroxyphenylacetate; Phenylacetylglycine; Phenyllactate; Phenylpropanoate; 2-Hydroxyphenylacetate; Phenylethyl alcohol; 2,6-Dihydroxyphenylacetate; Phenylacetic acid; 3-(3-Hydroxyphenyl)propanoic acid; cis-3-(Carboxy-ethyl)-3,5-cyclo-hexadiene-1,2-diol; trans-3-Hydroxycinnamate; cis-3-(3-Carboxyethenyl)-3,5-cyclohexadiene-1,2-diol; trans-2,3-Dihydroxycinnamate; 2-Hydroxy-6-ketononatrienedioate; 5-Carboxy-2-pentenoyl-CoA; (3S)-3-Hydroxyadipyl-CoA; Phenylglyoxylyl-CoA; 3-Oxo-5,6-dehydrosuberyl-CoA; 3-Oxo-5,6-dehydrosuberyl-CoA semialdehyde; 2-Oxepin-2(3H)-ylideneacetyl-CoA; 2-(1,2-Epoxy-1,2-dihydrophenyl)acetyl-CoA

Related pathways
* Glycolysis / Gluconeogenesis; Citrate cycle (TCA cycle); Tyrosine metabolism; Benzoate degradation; Phenylalanine, tyrosine and tryptophan biosynthesis; Styrene degradation
